One subsystem of EMBL GEMs Aquimarina spongiae DSM 22623, a genome-scale metabolic model of Aquimarina spongiae DSM 22623: 15 reactions and 13 genes.
The model file names no subsystems; reactions are grouped by the subsystem or pathway that their identifiers have in BiGG, VMH, KEGG or MetaCyc, so a group may be only a fragment of its pathway.

reaction | equation | compartment | EC | gene rule | PMID
Allantoate amidinohydrolase  reversible | Allantoate + H2O ⇌ (-)-Ureidoglycolate + Urea | cytosol | 3.5.3.4 | - | -
Phosphoribosylpyrophosphate synthetase | ATP + Alpha-D-Ribose 5-phosphate ⇌ AMP + H+ + 5-Phospho-alpha-D-ribose 1-diphosphate | cytosol | 2.7.6.1 | WP_073321661.1 | -
ATP phosphoribosyltransferase | ATP + 5-Phospho-alpha-D-ribose 1-diphosphate → Diphosphate + 1-(5-Phosphoribosyl)-ATP | cytosol | 2.4.2.17 | WP_073313209.1 | -
Phosphoribosyl-ATP pyrophosphatase | H2O + 1-(5-Phosphoribosyl)-ATP → H+ + Diphosphate + 1-(5-Phosphoribosyl)-AMP | cytosol | 3.6.1.31 | WP_073313215.1 or WP_073313235.1 | -
Phosphoribosyl-AMP cyclohydrolase | H2O + 1-(5-Phosphoribosyl)-AMP → 1-(5-Phosphoribosyl)-5-[(5-phosphoribosylamino)methylideneamino]imidazole-4-carboxamide | cytosol | 3.5.4.19 | WP_073313215.1 or WP_073313235.1 | -
1-(5-phosphoribosyl)-5-[(5-phosphoribosylamino)methylideneamino)imidazole-4-carboxamide isomerase | 1-(5-Phosphoribosyl)-5-[(5-phosphoribosylamino)methylideneamino]imidazole-4-carboxamide ⇌ 5-[(5-phospho-1-deoxyribulos-1-ylamino)methylideneamino]-1-(5-phosphoribosyl)imidazole-4-carboxamide | cytosol | 5.3.1.16 | WP_073313227.1 | -
Imidazole-glycerol-3-phosphate synthase | L-Glutamine + 5-[(5-phospho-1-deoxyribulos-1-ylamino)methylideneamino]-1-(5-phosphoribosyl)imidazole-4-carboxamide → 5-Amino-1-(5-Phospho-D-ribosyl)imidazole-4-carboxamide + D-erythro-1-(Imidazol-4-yl)glycerol 3-phosphate + L-Glutamate + H+ | cytosol | 4.1.3.- | WP_073313233.1 | -
Imidazoleglycerol-phosphate dehydratase | D-erythro-1-(Imidazol-4-yl)glycerol 3-phosphate → H2O + 3-(Imidazol-4-yl)-2-oxopropyl phosphate | cytosol | 4.2.1.19 | WP_073313222.1 | -
Histidinol-phosphate transaminase | L-Glutamate + 3-(Imidazol-4-yl)-2-oxopropyl phosphate → 2-Oxoglutarate + L-Histidinol phosphate | cytosol | 2.6.1.9 | WP_073313220.1 | -
Histidinol-phosphatase | H2O + L-Histidinol phosphate → L-Histidinol + Phosphate | cytosol | 3.1.3.15 | WP_073313222.1 | -
Histidinol dehydrogenase | H2O + L-Histidinol + 2 NAD+ → 3 H+ + L-Histidine + 2 NADH | cytosol | 1.1.1.23 | WP_073313215.1 | -
Histidase r | L-Histidine → Ammonium + Urocanate | cytosol | 4.3.1.3 | WP_073312771.1 | -
Urocanase | H2O + Urocanate → 4-Imidazolone-5-propanoate | cytosol | 4.2.1.49 | WP_073312768.1 | -
Imidazolonepropionase | H2O + 4-Imidazolone-5-propanoate → H+ + N-Formimidoyl-L-glutamate | cytosol | 3.5.2.7 | WP_073312770.1 or WP_073321120.1 | -
Formimidoylglutamase | H+ + H2O + N-Formimidoyl-L-glutamate → L-Glutamate + Formamide | cytosol | 3.5.3.8 | WP_073312766.1 | -

Subsystem: Histidine metabolism